Pathway: Ribosome biogenesis in eukaryotes - Aeromonas caviae
KEGG pathway acav03008
Organism: Aeromonas caviae (Prokaryotes > Bacteria > other Gammaproteobacteria > Aeromonas)
Projected from a reference pathway through KEGG orthologs, so not all of it need apply to this organism.
Only part of this genome's gene assignments is listed here.
Class: Genetic Information Processing > Translation

## Genes
  VI35_03295: ribonuclease III [K03685; EC 3.1.26.3]
  VI35_10180: RIO kinase 1 [K07178; EC 2.7.11.1]
  VI35_04240: oligoribonuclease [K13288; EC 3.1.-.-]
